MapMan bin: RNA processing > organelle machinery > ribonuclease activities > polynucleotide phosphorylase (PNP)
Species: Lonicera japonica
Database: MapMan bin assignment (PLAZA 5.0)
Identifier: 16.11.1.1
Parent bin: RNA processing > organelle machinery > ribonuclease activities

Genes assigned to this bin (2):
- Lj1A1072T24
- Lj7C738T14
